One subsystem of Aeromonas_bestiarum_S24_bc24_testmultiplegenomes (TheMEMOLab/SalmonMicrobialGenomeAtlas_SMGA), a genome-scale metabolic model of Aeromonas bestiarum: 15 reactions and 17 genes.
The model file names no subsystems; reactions are grouped by the subsystem or pathway that their identifiers have in BiGG, VMH, KEGG or MetaCyc, so a group may be only a fragment of its pathway.

1. 1 5 phospho D ribosyl ATP diphosphate phospho alpha D ribosyl transferase, EC 2.4.2.17
   ATP + 5-Phospho-alpha-D-ribose 1-diphosphate -> H+ + Diphosphate + 1-(5-Phosphoribosyl)-ATP  (cytosol)
   Genes: Aeromonas_bestiarum_S24_bc24__testmultiplegenomes.RAST.CDS.2936

2. Phosphoribosyl ATP pyrophosphohydrolase, EC 3.6.1.31
   H2O + 1-(5-Phosphoribosyl)-ATP -> 2 H+ + Diphosphate + 1-(5-Phosphoribosyl)-AMP  (cytosol)
   Genes: Aeromonas_bestiarum_S24_bc24__testmultiplegenomes.RAST.CDS.2947

3. 1 5 phospho D ribosyl AMP 1 6 hydrolase, EC 3.5.4.19
   H2O + 1-(5-Phosphoribosyl)-AMP <-> 1-(5-Phosphoribosyl)-5-[(5-phosphoribosylamino)methylideneamino]imidazole-4-carboxamide  (cytosol)
   Genes: Aeromonas_bestiarum_S24_bc24__testmultiplegenomes.RAST.CDS.2947

4. N 5 Phospho D ribosylformimino 5 amino 1 5 phospho D ribosyl 4 imidazolecarboxamide ketol isomerase, EC 5.3.1.16
   H+ + 1-(5-Phosphoribosyl)-5-[(5-phosphoribosylamino)methylideneamino]imidazole-4-carboxamide <-> 5-[(5-phospho-1-deoxyribulos-1-ylamino)methylideneamino]-1-(5-phosphoribosyl)imidazole-4-carboxamide  (cytosol)
   Genes: Aeromonas_bestiarum_S24_bc24__testmultiplegenomes.RAST.CDS.2941

5. R04558, EC 2.4.2.-, 4.1.3.-, 4.3.2.10
   L-Glutamine + 5-[(5-phospho-1-deoxyribulos-1-ylamino)methylideneamino]-1-(5-phosphoribosyl)imidazole-4-carboxamide -> 2 H+ + L-Glutamate + D-erythro-1-(Imidazol-4-yl)glycerol 3-phosphate + 5-Amino-1-(5-Phospho-D-ribosyl)imidazole-4-carboxamide  (cytosol)
   Genes: (Aeromonas_bestiarum_S24_bc24__testmultiplegenomes.RAST.CDS.2940 or Aeromonas_bestiarum_S24_bc24__testmultiplegenomes.RAST.CDS.2106) or Aeromonas_bestiarum_S24_bc24__testmultiplegenomes.RAST.CDS.2946 or Aeromonas_bestiarum_S24_bc24__testmultiplegenomes.RAST.CDS.2107

6. D erythro 1 Imidazol 4 ylglycerol 3 phosphate hydro lyase, EC 4.2.1.19
   D-erythro-1-(Imidazol-4-yl)glycerol 3-phosphate -> H2O + 3-(Imidazol-4-yl)-2-oxopropyl phosphate  (cytosol)
   Genes: Aeromonas_bestiarum_S24_bc24__testmultiplegenomes.RAST.CDS.2939

7. 5 Amino 2 oxopentanoate 2 oxoglutarate aminotransferase, EC 2.6.1.9
   2-Oxoglutarate + L-Histidinol phosphate <-> L-Glutamate + 3-(Imidazol-4-yl)-2-oxopropyl phosphate  (cytosol)
   Genes: Aeromonas_bestiarum_S24_bc24__testmultiplegenomes.RAST.CDS.2938

8. N Formimino L glutamate formiminohydrolase, EC 3.5.3.8
   L-Glutamate + Formamide -> H2O + N-Formimidoyl-L-glutamate  (cytosol)
   Genes: Aeromonas_bestiarum_S24_bc24__testmultiplegenomes.RAST.CDS.321

9. 4 imidazolone 5 propanoate amidohydrolase, EC 3.5.2.7
   H2O + H+ + 4-Imidazolone-5-propanoate -> N-Formimidoyl-L-glutamate  (cytosol)
   Genes: Aeromonas_bestiarum_S24_bc24__testmultiplegenomes.RAST.CDS.322

10. 4 5 Dihydro 4 oxo 5 imidazolepropanoate hydro lyase, EC 4.2.1.49
   H+ + 4-Imidazolone-5-propanoate <-> H2O + Urocanate  (cytosol)
   Genes: Aeromonas_bestiarum_S24_bc24__testmultiplegenomes.RAST.CDS.320

11. L Histidinol phosphate phosphohydrolase, EC 3.1.3.15
   H2O + L-Histidinol phosphate -> Phosphate + L-Histidinol  (cytosol)
   Genes: Aeromonas_bestiarum_S24_bc24__testmultiplegenomes.RAST.CDS.2939

12. L Histidinol NAD plus oxidoreductase, EC 1.1.1.23
   NAD+ + L-Histidinol <-> H+ + NADH + histl_L  (cytosol)
   Genes: Aeromonas_bestiarum_S24_bc24__testmultiplegenomes.RAST.CDS.2937

13. L histidinal NAD plus oxidoreductase, EC 1.1.1.23
   H2O + NAD+ + histl_L -> 2 H+ + NADH + L-Histidine  (cytosol)
   Genes: Aeromonas_bestiarum_S24_bc24__testmultiplegenomes.RAST.CDS.2937

14. L histidine ammonia lyase urocanate forming, EC 4.3.1.3
   L-Histidine -> Ammonium + Urocanate  (cytosol)
   Genes: Aeromonas_bestiarum_S24_bc24__testmultiplegenomes.RAST.CDS.319

15. Imidazole acetaldehyde NAD plus oxidoreductase, EC 1.2.1.3
   H2O + NAD+ + Imidazole-4-acetaldehyde -> 2 H+ + NADH + Imidazole-4-acetate  (cytosol)
   Genes: Aeromonas_bestiarum_S24_bc24__testmultiplegenomes.RAST.CDS.3891 or Aeromonas_bestiarum_S24_bc24__testmultiplegenomes.RAST.CDS.3559 or Aeromonas_bestiarum_S24_bc24__testmultiplegenomes.RAST.CDS.462

Subsystem: Histidine metabolism